Glycerolipid metabolism - Methylomonas sp. LW13
KEGG pathway metl00561
Organism: Methylomonas sp. LW13 (Prokaryotes > Bacteria > other Gammaproteobacteria > Methylomonas)
Projected from a reference pathway through KEGG orthologs, so not all of it need apply to this organism.
Class: Metabolism > Lipid metabolism

[Reactions]
1-Acyl-sn-glycerol 3-phosphate => Phosphatidate. Phosphatidate + CoA <=> 1-Acyl-sn-glycerol 3-phosphate + Acyl-CoA (R02241, EC 2.3.1.51). Catalysed by 1-acyl-sn-glycerol-3-phosphate acyltransferase: U737_23150.
Acyl phosphate + sn-Glycerol 3-phosphate => 1-Acyl-sn-glycerol 3-phosphate. Acyl phosphate + sn-Glycerol 3-phosphate <=> 1-Acyl-sn-glycerol 3-phosphate + Orthophosphate (R12241, EC 2.3.1.275). Catalysed by acyl phosphate:glycerol-3-phosphate acyltransferase: plsY (U737_21850).
1,2-Diacyl-sn-glycerol => Phosphatidate. ATP + 1,2-Diacyl-sn-glycerol <=> ADP + Phosphatidate (R02240, EC 2.7.1.107). Catalysed by diacylglycerol kinase (ATP): U737_01355, U737_20955.
Glycerone => Glycerone phosphate. Phosphoenolpyruvate + Glycerone <=> Pyruvate + Glycerone phosphate (R01012, EC 2.7.1.121). Catalysed by phosphoenolpyruvate---glycerone phosphotransferase subunit DhaK: dhaK (U737_08165); phosphoenolpyruvate---glycerone phosphotransferase subunit DhaL: dhaL (U737_08160).
D-Glycerate => 2-Phospho-D-glycerate. D-Glycerate + ATP <=> 2-Phospho-D-glycerate + ADP (R08572, EC 2.7.1.165). Catalysed by glycerate 2-kinase: U737_08935.
Glycerol <=> D-Glyceraldehyde. Glycerol + NADP+ <=> D-Glyceraldehyde + NADPH + H+ (R01041, EC 1.1.1.2). Catalysed by alcohol dehydrogenase (NADP+): U737_02180.
Acyl-[acyl-carrier protein] => Acyl phosphate. Acyl-[acyl-carrier protein] + Orthophosphate <=> Acyl phosphate + Acyl-carrier protein (R12240, EC 2.3.1.274). Catalysed by phosphate acyltransferase: plsX (U737_07195).
